Organism: Salicibibacter halophilus. Proteins placed by automatic annotation (unreviewed entries).

Sub-pathway: L-histidine from 5-phospho-alpha-D-ribose 1-diphosphate
Step 1 of 9: ATP phosphoribosyltransferase (EC 2.4.2.17). Genes: hisG (EPH95_12340, A0A514LJ47)
  1-(5-phospho-beta-D-ribosyl)-ATP + diphosphate = 5-phospho-alpha-D-ribose 1-diphosphate + ATP [RHEA:18473]
Step 3 of 9: phosphoribosyl-AMP cyclohydrolase (EC 3.5.4.19); phosphoribosyl-ATP diphosphatase (EC 3.6.1.31). Genes: hisI (EPH95_12370, A0A514LJ45)
  1-(5-phospho-beta-D-ribosyl)-5'-AMP + H2O = 1-(5-phospho-beta-D-ribosyl)-5-[(5-phospho-beta-D-ribosylamino)methylideneamino]imidazole-4-carboxamide [RHEA:20049]
  1-(5-phospho-beta-D-ribosyl)-ATP + H2O = 1-(5-phospho-beta-D-ribosyl)-5'-AMP + diphosphate + H(+) [RHEA:22828]
Step 4 of 9: 1-(5-phosphoribosyl)-5-[(5-phosphoribosylamino)methylideneamino]imidazole-4-carboxamide isomerase (EC 5.3.1.16). Genes: hisA (EPH95_12360, A0A514LJ65)
  1-(5-phospho-beta-D-ribosyl)-5-[(5-phospho-beta-D-ribosylamino)methylideneamino]imidazole-4-carboxamide = 5-[(5-phospho-1-deoxy-D-ribulos-1-ylimino)methylamino]-1-(5-phospho-beta-D-ribosyl)imidazole-4-carboxamide [RHEA:15469]
Step 5 of 9: imidazole glycerol-phosphate synthase (EC 4.3.2.10). Genes: hisF (EPH95_12365, A0A514LJ78)
  5-[(5-phospho-1-deoxy-D-ribulos-1-ylimino)methylamino]-1-(5-phospho-beta-D-ribosyl)imidazole-4-carboxamide + L-glutamine = D-erythro-1-(imidazol-4-yl)glycerol 3-phosphate + 5-amino-1-(5-phospho-beta-D-ribosyl)imidazole-4-carboxamide + L-glutamate + H(+) [RHEA:24793]
Step 5 of 9: imidazole glycerol-phosphate synthase (EC 4.3.2.10); glutaminase (EC 3.5.1.2). Genes: hisH (EPH95_12355, A0A514LKT3)
  5-[(5-phospho-1-deoxy-D-ribulos-1-ylimino)methylamino]-1-(5-phospho-beta-D-ribosyl)imidazole-4-carboxamide + L-glutamine = D-erythro-1-(imidazol-4-yl)glycerol 3-phosphate + 5-amino-1-(5-phospho-beta-D-ribosyl)imidazole-4-carboxamide + L-glutamate + H(+) [RHEA:24793]
  L-glutamine + H2O = L-glutamate + NH4(+) [RHEA:15889]
Step 6 of 9: imidazoleglycerol-phosphate dehydratase (EC 4.2.1.19). Genes: hisB (EPH95_12350, A0A514LJ39)
  D-erythro-1-(imidazol-4-yl)glycerol 3-phosphate = 3-(imidazol-4-yl)-2-oxopropyl phosphate + H2O [RHEA:11040]
Step 7 of 9: histidinol-phosphate transaminase (EC 2.6.1.9). Genes: hisC (EPH95_01245, A0A514LDM5)
  L-histidinol phosphate + 2-oxoglutarate = 3-(imidazol-4-yl)-2-oxopropyl phosphate + L-glutamate [RHEA:23744]
Step 8 of 9: histidinol-phosphatase (EC 3.1.3.15). Genes: hisJ (EPH95_08275, A0A514LH61)
  L-histidinol phosphate + H2O = L-histidinol + phosphate [RHEA:14465]
Step 9 of 9: histidinol dehydrogenase (EC 1.1.1.23). Genes: hisD (EPH95_12345, A0A514LJ31)
  L-histidinol + 2 NAD(+) + H2O = L-histidine + 2 NADH + 3 H(+) [RHEA:20641]

Not placed at a step:
Other members. Genes: hisZ (EPH95_12335, A0A514LMN2)

Pathway: L-histidine biosynthesis (amino-acid biosynthesis) in Salicibibacter halophilus.
